MapMan bin: Clade-specific metabolism > Brassicaceae > glucosinolate biosynthesis > benzenic and indolic core structure > glutathione S-transferase
Species: Brassica napus
Database: MapMan bin assignment (PLAZA 5.0)
Identifier: 30.1.1.6.4
Parent bin: Clade-specific metabolism > Brassicaceae > glucosinolate biosynthesis > benzenic and indolic core structure

Genes assigned to this bin (6):
- A03p17220
- A03p17230
- A04p23570
- C03p20330
- C03p20340
- C04p60000
